Organism: Lonicera japonica
Source: MapMan bin assignment (PLAZA 5.0)

Subunit alpha (3):
Lj4A600T32, Lj4A739G25, Lj4A589T43

Subunit beta (1):
Lj3C848T13

Accessory subunit (1):
Lj4C235G2

MapMan bin: Vesicle trafficking > post-Golgi trafficking > vesicle tethering > RAB-GTPase membrane association > RAB-GTPase geranylgeranyltransferase (RGT) complex
Identifier: 22.3.4.4.1
Parent bin: Vesicle trafficking > post-Golgi trafficking > vesicle tethering > RAB-GTPase membrane association
Child terms with annotated genes: Vesicle trafficking > post-Golgi trafficking > vesicle tethering > RAB-GTPase membrane association > RAB-GTPase geranylgeranyltransferase (RGT) complex > subunit alpha (3); Vesicle trafficking > post-Golgi trafficking > vesicle tethering > RAB-GTPase membrane association > RAB-GTPase geranylgeranyltransferase (RGT) complex > subunit beta (1); Vesicle trafficking > post-Golgi trafficking > vesicle tethering > RAB-GTPase membrane association > RAB-GTPase geranylgeranyltransferase (RGT) complex > accessory subunit (1)
